MapMan bin: Amino acid metabolism > biosynthesis > glutamate family > histidine > histidinol-phosphate aminotransferase
Species: Eragrostis curvula
Database: MapMan bin assignment (PLAZA 5.0)
Identifier: 4.1.1.2.7
Parent bin: Amino acid metabolism > biosynthesis > glutamate family > histidine

Genes assigned to this bin (1):
- EJB05_19706
